Protein homeostasis > ubiquitin-proteasome system > 26S proteasome > 20S core particle > alpha-type components > component alpha type-7
Arabidopsis thaliana, MapMan bin assignment (MapMan store resource 532)

Identifier: 19.2.5.1.1.7
Parent bin: Protein homeostasis > ubiquitin-proteasome system > 26S proteasome > 20S core particle > alpha-type components

Genes assigned to this bin (1):
- PAG1 (20S proteasome alpha subunit G1)
